Fatty acid biosynthesis in Algoriphagus alkaliphilus

Class: Lipid metabolism. Proteins placed by automatic annotation (unreviewed entries).

Member: beta-ketoacyl-[acyl-carrier-protein] synthase III (EC 2.3.1.180). Genes: fabH (SAMN03080617_00835, A0A1G5W167), fabH (SAMN03080617_01795, A0A1G5XIQ1)
  malonyl-[ACP] + acetyl-CoA + H(+) = 3-oxobutanoyl-[ACP] + CO2 + CoA [RHEA:12080]
Member: 3-oxoacyl-[acyl-carrier-protein] reductase (EC 1.1.1.100). Genes: SAMN03080617_03701 (A0A1G5ZEE8)
  a (3R)-hydroxyacyl-[ACP] + NADP(+) = a 3-oxoacyl-[ACP] + NADPH + H(+) [RHEA:17397]
Member: beta-ketoacyl-[acyl-carrier-protein] synthase I (EC 2.3.1.41); beta-ketoacyl-[acyl-carrier-protein] synthase II (EC 2.3.1.179). Genes: SAMN03080617_01546 (A0A1G5X8M7)
  a fatty acyl-[ACP] + malonyl-[ACP] + H(+) = a 3-oxoacyl-[ACP] + holo-[ACP] + CO2 [RHEA:22836]
  (9Z)-hexadecenoyl-[ACP] + malonyl-[ACP] + H(+) = 3-oxo-(11Z)-octadecenoyl-[ACP] + holo-[ACP] + CO2 [RHEA:55040]
Other members. Genes: SAMN03080617_00837 (A0A1G5W2U7), acpP (SAMN03080617_01547, A0A1G5X7L8)
